Organism: Carpinus fangiana
Source: MapMan bin assignment (PLAZA 5.0)

Small subunit (2):
Cfa010215, Cfa011664

MapMan bin: RNA biosynthesis > RNA polymerase I-dependent transcription > TFIf basal transcription factor heterodimer
Identifier: 15.2.5
Parent bin: RNA biosynthesis > RNA polymerase I-dependent transcription
Child terms with annotated genes: RNA biosynthesis > RNA polymerase I-dependent transcription > TFIf basal transcription factor heterodimer > small subunit (2)
